Organism: Alteromonas naphthalenivorans. Proteins placed by automatic annotation (unreviewed entries).

Sub-pathway: KDO(2)-lipid A from CMP-3-deoxy-D-manno-octulosonate and lipid IV(A)
Step 3 of 4: Kdo2-lipid IVA acyltransferase (EC 2.3.1.241). Genes: lpxL (ambt_03515, F5ZC15)
  an alpha-Kdo-(2->4)-alpha-Kdo-(2->6)-lipid IVA + a fatty acyl-[ACP] = an alpha-Kdo-(2->4)-alpha-Kdo-(2->6)-(acyl)-lipid IVA + holo-[ACP] [RHEA:69396]

Not placed at a step:
Other members. Genes: acpP (ambt_09980, F5Z8X9)

Pathway: KDO(2)-lipid A biosynthesis (glycolipid biosynthesis) in Alteromonas naphthalenivorans.
